A pathway in Danio rerio.

How the pathway is wired (the order is not curated; it follows the arrows of the diagram):
1. superoxide anion radical leads to ONOO- (PMID 8944624, 10407030)
2. ONOO- leads to [DNA damage] [nucleus] (PMID 7643121, 12152205)
3. [DNA damage] [nucleus] stimulates parp1 (PMID 7643121, 12152205, 8080500)
4. [DNA damage] [nucleus] leads to [Cell death]
5. NO is converted to ONOO- (PMID 10407030, 8944624)
6. ROS leads to [DNA damage] [nucleus] (PMID PMC6859528)
7. Nicotinamide adenine dinucleotide(NAD+) cleaves ADP-riboses (PMID 8080500)
8. ADP-riboses is covalently bonded to PAR polymers (catalysed by parp1; PMID 8080500)
9. PAR polymers binds aifm1 [mitochondria] (PMID 21467298)
10. aifm1 [mitochondria] leads to (mif, aifm1) (PMID 27846469)
11. (mif, aifm1) leads to (mif, aifm1) (PMID 27846469)
12. (mif, aifm1) cleaves mif [nucleus] (PMID 27846469, 32381174)
13. mif [nucleus] binds Double-stranded DNA [nucleus] (PMID 32381174)
14. Double-stranded DNA [nucleus] leads to [DNA damage] [nucleus] (PMID 27846469)

Members (3): mif, parp1, aifm1

Compounds: Nicotinamide adenine dinucleotide(NAD+) (CHEBI:15846), superoxide anion radical (CHEBI:18421), Double-stranded DNA (CHEBI:4705), ADP-riboses (CHEBI:16960), ROS (CHEBI:70982), NO (CHEBI:16480), ONOO- (CHEBI:25941)

This is the pathway: Parthanatos cell death signaling pathway
Danio rerio pathway, WikiPathways WP5585
This pathway was inferred from Homo sapiens pathway WP5585.gpml (WP5585_r140450) with a 100.0% conversion rate.
Classified as: cell death pathway; regulatory pathway

This is pathway is an illustration for pathanatos. Parthanatos is a cell death signaling pathway in which excessive oxidative damage to DNA leads to over-activation of poly(ADP-ribose) polymerase (PARP). PARP then generates the formation of large poly(ADP-ribose) polymers that induce the release of apoptosis-inducing factor from the outer mitochondrial membrane.

Linked pathways: DNA damage; Cell death
References:
- . PMID 32381174
- . PMID 10407030
- . PMID 8944624
- . PMID 12152205
- . PMID 8080500
- . PMID PMC6859528
- . PMID 7643121
- . PMID 27846469
- Wang Y et al. (2011) Poly(ADP-ribose) (PAR) binding to apoptosis-inducing factor is critical for PAR polymerase-1-dependent cell death (parthanatos). Sci Signal. PMID 21467298